Shewanella eurypsychrophilus YLB-08
===================================

Carbohydrate-active enzymes of this genome, by CAZy family (locus or protein name [GenBank protein]).
Taxonomy ID: 2593656
Lineage: cellular organisms; Bacteria; Pseudomonadati; Pseudomonadota; Gammaproteobacteria; Alteromonadales; Shewanellaceae; Shewanella
Glycoside Hydrolases (GH) in 27 proteins; GlycosylTransferases (GT) in 22 proteins; Carbohydrate Esterases (CE) in 3 proteins; Carbohydrate-Binding Modules (CBM) in 11 proteins

GH1
  FM038_015300 [QPG58626.1]
GH2
  FM038_003215 [QPG60320.2]
GH3
  FM038_008055 [QPG57396.1]
  FM038_009055 (NagZ) [QPG60408.2]
  FM038_015290 [QPG58624.1]
GH18+CBM5+CBM5
  FM038_005215 [QPG56898.1]
GH19+CBM73
  FM038_005220 [QPG56899.1]
GH20
  FM038_006255 [QPG57087.1]
GH23
  FM038_000850 [QPG60289.1]
  FM038_016115 (MltF) [QPG58773.1]
  FM038_010790 [QPG57888.1]
GH23+CBM50+CBM50+CBM50
  FM038_010835 [QPG57897.1]
GH63
  FM038_024720 [QPG60183.1]
GH73
  FM038_015895 (FlgJ) [QPG58732.1]
GH77
  FM038_006555 (MalQ) [QPG57135.1]
GH94
  FM038_016620 [QPG60517.2]
GH103
  FM038_019000 (MltB) [QPG59243.1]
  FM038_009855 [QPG57715.1]
  FM038_010555 [QPG57846.1]
GH108
  FM038_017285 [QPG58974.1]
GHnc
  FM038_004380 [QPG56749.1]
  FM038_012080 [QPG58097.1]
  FM038_017715 [QPG60537.1]
  FM038_019005 [QPG59244.1]
GT1
  FM038_002705 [QPG56453.1]
GT2
  FM038_015505 [QPG58664.1]
  FM038_015390 [QPG58643.1]
  FM038_023650 [QPG60017.1]
  FM038_021720 [QPG59704.1]
GT4
  FM038_015515 [QPG58666.1]
  FM038_020575 [QPG59507.1]
GT5
  FM038_006580 [QPG60369.1]
GT9
  FM038_000615 [QPG56097.1]
  FM038_000580 [QPG56090.1]
GT19
  FM038_016805 (LpxB) [QPG58890.1]
GT26
  FM038_015500 [QPG58663.1]
  FM038_015395 [QPG58644.1]
GT28
  FM038_001800 (MurG) [QPG56298.1]
GT30
  FM038_000555 [QPG56086.1]
GT35
  FM038_006570 (GlgP) [QPG57138.1]
GT51
  FM038_003930 (MrcB) [QPG56667.1]
  FM038_023380 [QPG59971.2]
GT104
  FM038_012730 (EarP) [QPG58210.1]
GT119
  FM038_001795 (FtsW) [QPG56297.1]
  FM038_018995 (RodA) [QPG59242.1]
GTnc
  FM038_007450 [QPG57290.1]
CE9
  FM038_008015 (NagA) [QPG57388.1]
  FM038_006265 (NagA) [QPG57089.1]
CE11
  FM038_001830 (LpxC) [QPG56304.1]
CBM6
  FM038_019725 [QPG59364.1]
CBM40+GH33
  FM038_021885 [QPG59731.2]
CBM48+GH13
  FM038_006560 (GlgB) [QPG57136.1]
  FM038_006565 (GlgX) [QPG57137.1]
CBM50
  FM038_000175 [QPG56024.1]
  FM038_017865 [QPG60538.1]
  FM038_021285 [QPG59629.1]
CBMnc
  FM038_016625 [QPG60518.1]